Path2Models BMID000000142512: Pyrimidine metabolism
Organism: Cucumis sativus
71 reactions and 125 genes.
The model assigns no subsystems; reactions are grouped by the KEGG pathway of their KEGG reaction, so a group may be only a fragment of its pathway. Arrows are two-way because the pipeline did not curate directions.

- UDP + ADP ⇌ ATP + UMP(2-) in the intracellular. ATP:UMP phosphotransferase (EC 2.7.4.14, 2.7.4.22, 2.7.4.25, 2.7.4.4), encoded by LOC101221565 or LOC101204669 or LOC101223081 or LOC101217681 or LOC101223081.
- UDP + H2O ⇌ H(+) + UMP(2-) + phosphate in the intracellular. UDP phosphohydrolase (EC 3.1.3.31, 3.6.1.15, 3.6.1.22, 3.6.1.42, 3.6.1.5, 3.6.1.6, 3.6.1.9, 3.6.4.9), encoded by LOC101203551 or 101224969.
- uracil + 5-phosphoribosyl diphosphate ⇌ diphosphate(3-) + UMP(2-) in the intracellular. UMP:diphosphate phospho-alpha-D-ribosyltransferase (EC 2.4.2.9), encoded by LOC101209447.
- orotate + 5-phosphoribosyl diphosphate ⇌ diphosphate(3-) + orotidine 5'-phosphate(3-) in the intracellular. Orotidine-5'-phosphate:diphosphate phospho-alpha-D-ribosyl-transferase (EC 2.4.2.10), encoded by LOC101220596 or 101230597.
- H(+) + orotidine 5'-phosphate(3-) ⇌ CO(2) + UMP(2-) in the intracellular. orotidine-5'-phosphate carboxy-lyase (UMP-forming) (EC 4.1.1.23), encoded by LOC101220596 or 101230597.
- H(+) + ADP + UMP(2-) ⇌ uridine + ATP in the intracellular. ATP:uridine 5'-phosphotransferase (EC 2.7.1.48), encoded by LOC101207261 or LOC101219714 or 101228846.
- 2 H(+) + UDP + UMP(2-) ⇌ UTP (3-) + uridine in the intracellular. UTP:uridine 5'-phosphotransferase (EC 2.7.1.48), encoded by LOC101207261 or LOC101219714 or 101228846.
- H(+) + uridine + GTP ⇌ H(+) + GDP(2-) + UMP(2-) in the intracellular. GTP:uridine 5'-phosphotransferase (EC 2.7.1.48), encoded by LOC101207261 or LOC101219714 or 101228846.
- H(+) + cytidine + GTP ⇌ H(+) + GDP(2-) + CMP in the intracellular. GTP:cytidine 5'-phosphotransferase (EC 2.7.1.-, 2.7.1.48), encoded by LOC101207261 or LOC101219714 or 101228846.
- 2 H(+) + UMP(2-) + IDP ⇌ uridine + ITP(3-) in the intracellular. ITP:uridine 5'-phosphotransferase (EC 2.7.1.48), encoded by LOC101207261 or LOC101219714 or 101228846.
- 2 H(+) + CMP + IDP ⇌ cytidine + ITP(3-) in the intracellular. ITP:cytidine 5'-phosphotransferase (EC 2.7.1.48), encoded by LOC101207261 or LOC101219714 or 101228846.
- H(+) + CMP + ADP ⇌ ATP + cytidine in the intracellular. ATP:cytidine 5'-phosphotransferase (EC 2.7.1.-, 2.7.1.48, 2.7.1.76), encoded by LOC101207261 or LOC101219714 or 101228846.
- 2 H(+) + UDP + CMP ⇌ UTP (3-) + cytidine in the intracellular. UTP:cytidine 5'-phosphotransferase (EC 2.7.1.48), encoded by LOC101207261 or LOC101219714 or 101228846.
- H(+) + CMP + dADP ⇌ dATP + cytidine in the intracellular. dATP:cytidine 5'-phosphotransferase (EC 2.7.1.48), encoded by LOC101207261 or LOC101219714 or 101228846.
- 2 H(+) + CMP + dGDP ⇌ cytidine + dGTP(3-) in the intracellular. dGTP:cytidine 5'-phosphotransferase (EC 2.7.1.48), encoded by LOC101207261 or LOC101219714 or 101228846.
- 2 H(+) + dTDP + CMP ⇌ cytidine + dTTP(3-) in the intracellular. dTTP:cytidine 5'-phosphotransferase (EC 2.7.1.48), encoded by LOC101207261 or LOC101219714 or 101228846.
- 2 H(+) + CMP + dCDP ⇌ cytidine + dCTP(3-) in the intracellular. dCTP:cytidine 5'-phosphotransferase (EC 2.7.1.48), encoded by LOC101207261 or LOC101219714 or 101228846.
- 2 H(+) + CMP + dUDP ⇌ cytidine + dUTP(3-) in the intracellular. dUTP:cytidine 5'-phosphotransferase (EC 2.7.1.48), encoded by LOC101207261 or LOC101219714 or 101228846.
- H2O + CMP ⇌ cytidine + phosphate in the intracellular. Cytidine-5'-monophosphate phosphohydrolase (EC 3.1.3.1, 3.1.3.2, 3.1.3.5), encoded by LOC101203747 or LOC101206491 or LOC101208126 or 101224052 or 101225362.
- H(+) + H2O + cytidine ⇌ NH4(+) + uridine in the intracellular. Cytidine aminohydrolase (EC 3.5.4.5), encoded by LOC101209098.
- 2 H(+) + CTP(3-) + ADP + phosphate ⇌ UTP (3-) + NH4(+) + ATP in the intracellular. UTP:ammonia ligase (ADP-forming) (EC 6.3.4.2), encoded by LOC101203215 or LOC101213614.
- H(+) + H2O + dCMP(2-) ⇌ NH4(+) + dUMP in the intracellular. dCMP aminohydrolase (EC 3.5.4.12, 3.5.4.14), encoded by LOC101203823 or LOC101203823 or 101225079.
- H2O + dUTP(3-) ⇌ H(+) + diphosphate(3-) + dUMP in the intracellular. dUTP nucleotidohydrolase (EC 3.6.1.19, 3.6.1.23), encoded by LOC101218654 or 101224626 or LOC101218429.
- dUDP + ADP ⇌ dUMP + ATP in the intracellular. ATP:dUMP phosphotransferase (EC 2.7.4.14, 2.7.4.22, 2.7.4.25, 2.7.4.4, 2.7.4.9, 2.7.4.-), encoded by LOC101212270 or 101229628.
- H(+) + dUMP + ADP ⇌ ATP + 2'-deoxyuridine in the intracellular. ATP:deoxyuridine 5'-phosphotransferase (EC 2.7.1.21, 2.7.1.76), encoded by LOC101217270 or LOC101217271 or 101230278.
- H(+) + H2O + 2'-deoxycytidine ⇌ NH4(+) + 2'-deoxyuridine in the intracellular. Deoxycytidine aminohydrolase (EC 3.5.4.14, 3.5.4.5), encoded by LOC101209098.
- (6R)-5,10-methylenetetrahydrofolate + dUMP ⇌ dTMP + dihydrofolate(2-) in the intracellular. 5,10-Methylenetetrahydrofolate:dUMP C-methyltransferase (EC 2.1.1.45), encoded by LOC101208660 or 101226379.
- dTDP + ADP ⇌ dTMP + ATP in the intracellular. ATP:dTMP phosphotransferase (EC 2.7.4.12, 2.7.4.9), encoded by LOC101212270 or 101229628.
- dTDP + H2O ⇌ H(+) + dTMP + phosphate in the intracellular. dTDP phosphohydrolase (EC 3.1.3.2, 3.6.1.15, 3.6.1.5), encoded by LOC101203551 or 101224969.
- H2O + dTMP ⇌ thymidine + phosphate in the intracellular. Thymidylate 5'-phosphohydrolase (EC 3.1.3.35, 3.1.3.5), encoded by LOC101203747 or LOC101206491 or LOC101208126 or 101224052 or 101225362.
- H(+) + dTMP + ADP ⇌ ATP + thymidine in the intracellular. ATP:thymidine 5'-phosphotransferase (EC 2.7.1.21), encoded by LOC101217270 or LOC101217271 or 101230278.
- diphosphate(3-) + A 3'-phosphopolynucleotide ⇌ UTP (3-) + A 3'-phosphopolynucleotide in the intracellular. UTP:RNA uridylyltransferase (EC 2.7.7.48, 2.7.7.52, 2.7.7.6), encoded by LOC101203505 or LOC101204777 or LOC101205163 or LOC101205880 or LOC101206603 or LOC101206748 or LOC101207169 or LOC101207932 or LOC101208535 or LOC101208578 or LOC101209100 or LOC101211228 or LOC101211588 or LOC101212145 or LOC101212403 or LOC101212587 or LOC101213105 or LOC101213971 or LOC101214176 or LOC101214828 or LOC101216069 or LOC101216683 or LOC101216823 or LOC101217365 or LOC101217800 or LOC101217931 or LOC101218763 or LOC101219320 or LOC101219658 or LOC101220087 or LOC101221697 or LOC101221800 or LOC101222454 or 101224003 or 101224839 or 101225977 or 101226107 or 101226871 or 101226962 or 101227010 or 101227511 or 101228200 or 101228297 or 101229142 or 101229252 or 101229486 or 101230188 or 101231699 or rpoA or rpoB or rpoC1 or rpoC2.
- UDP + A 3'-phosphopolynucleotide ⇌ A 3'-phosphopolynucleotide + phosphate in the intracellular. polyribonucleotide:phosphate uridylyltransferase (EC 2.7.7.8), encoded by LOC101205015 or LOC101215444 or 101225610.
- A 3'-phosphopolynucleotide + CTP(3-) ⇌ diphosphate(3-) + A 3'-phosphopolynucleotide in the intracellular. CTP:RNA cytidylyltransferase (DNA-directed) (EC 2.7.7.48, 2.7.7.6), encoded by LOC101203505 or LOC101204777 or LOC101205163 or LOC101205880 or LOC101206603 or LOC101206748 or LOC101207169 or LOC101207932 or LOC101208535 or LOC101208578 or LOC101209100 or LOC101211228 or LOC101211588 or LOC101212145 or LOC101212403 or LOC101212587 or LOC101213105 or LOC101213971 or LOC101214176 or LOC101214828 or LOC101216069 or LOC101216683 or LOC101216823 or LOC101217365 or LOC101217800 or LOC101217931 or LOC101218763 or LOC101219320 or LOC101219658 or LOC101220087 or LOC101221697 or LOC101221800 or LOC101222454 or 101224003 or 101224839 or 101225977 or 101226107 or 101226871 or 101226962 or 101227010 or 101227511 or 101228200 or 101228297 or 101229142 or 101229252 or 101229486 or 101230188 or 101231699 or rpoA or rpoB or rpoC1 or rpoC2.
- CDP + A 3'-phosphopolynucleotide ⇌ A 3'-phosphopolynucleotide + phosphate in the intracellular. polyribonucleotide:phosphate cytidylyltransferase (EC 2.7.7.8), encoded by LOC101205015 or LOC101215444 or 101225610.
- diphosphate(3-) + DNA ⇌ dCTP(3-) + DNA in the intracellular. Deoxycytidine triphosphate:DNA deoxynucleotidyltransferase (DNA-directed) (EC 2.7.7.7), encoded by LOC101202933 or LOC101203146 or LOC101206268 or LOC101208568 or LOC101209940 or LOC101211201 or LOC101212518 or LOC101217274 or LOC101218845 or LOC101219332 or LOC101221438 or 101226281 or 101228942 or 101228956 or 101229011 or LOC101222413.
- 2 H(+) + dCDP + UMP(2-) ⇌ uridine + dCTP(3-) in the intracellular. dCTP:uridine 5'-phosphotransferase (EC 2.7.1.48), encoded by LOC101207261 or LOC101219714 or 101228846.
- H(+) + ATP + dCDP ⇌ dCTP(3-) + ADP in the intracellular. ATP:dCDP phosphotransferase (EC 2.7.4.6), encoded by LOC101206522 or LOC101210301 or LOC101212831 or LOC101217169 or 101223760 or 101225373.
- H(+) + dADP + UMP(2-) ⇌ dATP + uridine in the intracellular. dATP:uridine 5'-phosphotransferase (EC 2.7.1.48), encoded by LOC101207261 or LOC101219714 or 101228846.
- 2 H(+) + dGDP + UMP(2-) ⇌ uridine + dGTP(3-) in the intracellular. dGTP:uridine 5'-phosphotransferase (EC 2.7.1.48), encoded by LOC101207261 or LOC101219714 or 101228846.
- 2 H(+) + dTDP + UMP(2-) ⇌ uridine + dTTP(3-) in the intracellular. dTTP:uridine 5'-phosphotransferase (EC 2.7.1.48), encoded by LOC101207261 or LOC101219714 or 101228846.
- diphosphate(3-) + DNA ⇌ dTTP(3-) + DNA in the intracellular. deoxythymidine triphosphate:DNA deoxynucleotidyltransferase (DNA-directed) (EC 2.7.7.7), encoded by LOC101202933 or LOC101203146 or LOC101206268 or LOC101208568 or LOC101209940 or LOC101211201 or LOC101212518 or LOC101217274 or LOC101218845 or LOC101219332 or LOC101221438 or 101226281 or 101228942 or 101228956 or 101229011 or LOC101222413.
- H(+) + dTDP + ATP ⇌ dTTP(3-) + ADP in the intracellular. ATP:dTDP phosphotransferase (EC 2.7.4.6), encoded by LOC101206522 or LOC101210301 or LOC101212831 or LOC101217169 or 101223760 or 101225373.
- H2O + dTTP(3-) ⇌ H(+) + dTDP + phosphate in the intracellular. dTTP nucleotidohydrolase (EC 3.6.1.15, 3.6.1.39, 3.6.1.5), encoded by LOC101203551 or 101224969.
- 2 H(+) + dUDP + UMP(2-) ⇌ uridine + dUTP(3-) in the intracellular. dUTP:uridine 5'-phosphotransferase (EC 2.7.1.48), encoded by LOC101207261 or LOC101219714 or 101228846.
- H(+) + ATP + dUDP ⇌ dUTP(3-) + ADP in the intracellular. ATP:dUDP phosphotransferase (EC 2.7.4.6), encoded by LOC101206522 or LOC101210301 or LOC101212831 or LOC101217169 or 101223760 or 101225373.
- H2O + UMP(2-) ⇌ uridine + phosphate in the intracellular. Uridine 5'-monophosphate phosphohydrolase (EC 3.1.3.1, 3.1.3.2, 3.1.3.25, 3.1.3.31, 3.1.3.5, 3.1.4.16), encoded by LOC101203747 or LOC101206491 or LOC101208126 or 101224052 or 101225362.
- H2O + uridine ⇌ uracil + beta-D-ribose in the intracellular. Uridine ribohydrolase (EC 3.2.2.3), encoded by LOC101211263 or 101226584.
- H2O + pseudouridine 5'-phosphate(2-) ⇌ uracil + D-ribose 5-phosphate in the intracellular. uracil hydro-lyase (adding D-ribose 5-phosphate;pseudouridine-5'-phosphate-forming) (EC 3.2.-.-, 4.2.1.70), encoded by LOC101217190 or 101225434.
- H(+) + diphosphate(3-) + UMP(2-) ⇌ UTP (3-) + H2O in the intracellular. Uridine triphosphate pyrophosphohydrolase (EC 3.1.3.31, 3.1.4.1, 3.6.1.19, 3.6.1.23, 3.6.1.8, 3.6.1.9), encoded by LOC101218429.
- H(+) + UDP + ATP ⇌ UTP (3-) + ADP in the intracellular. ATP:UDP phosphotransferase (EC 2.7.4.6), encoded by LOC101206522 or LOC101210301 or LOC101212831 or LOC101217169 or 101223760 or 101225373.
- 2 H(+) + CTP(3-) + ADP + L-glutamate + phosphate ⇌ UTP (3-) + H2O + ATP + L-glutamine zwitterion in the intracellular. UTP:L-glutamine amido-ligase (ADP-forming) (EC 6.3.4.2), encoded by LOC101203215 or LOC101213614.
- H2O + 2 ATP + L-glutamine zwitterion + bicarbonate ⇌ 2 H(+) + carbamoyl phosphate(2-) + 2 ADP + L-glutamate + phosphate in the intracellular. hydrogen-carbonate:L-glutamine amido-ligase (ADP-forming, carbamate-phosphorylating) (EC 6.3.5.5), encoded by LOC101218056 or LOC101222857.
- H(+) + N-carbamoyl-L-aspartate(2-) + phosphate ⇌ carbamoyl phosphate(2-) + L-aspartate(1-) in the intracellular. carbamoyl-phosphate:L-aspartate carbamoyltransferase (EC 2.1.3.2), encoded by LOC101220705 or 101225844.
- H(+) + H(+) + UDP + phosphate ⇌ UTP (3-) + H2O in the intracellular. UTP phosphohydrolase (EC 3.1.3.31, 3.1.3.8, 3.6.1.15, 3.6.1.28, 3.6.1.3, 3.6.1.39, 3.6.1.5, 3.6.1.6, 3.6.1.9, 3.6.3.44, 3.6.4.1, 3.6.4.12, 3.6.4.13, 3.6.4.2, 3.6.4.8, 3.6.4.9), encoded by LOC101203551 or 101224969.
- H2O + 5,6-dihydrouracil ⇌ H(+) + N-carbamoyl-beta-alaninate in the intracellular. 5,6-Dihydrouracil amidohydrolase (EC 3.5.2.2), encoded by LOC101204944.
- H2O + 5,6-dihydrothymine ⇌ H(+) + 3-ureido-isobutyrate in the intracellular. 5,6-Dihydrothymine amidohydrolase (EC 3.5.2.2), encoded by LOC101204944.
- orotate + a quinol ⇌ a quinone + (S)-dihydroorotate in the intracellular. (S)-dihydroorotate:quinone oxidoreductase (EC 1.3.5.2), encoded by LOC101212533 or LOC101214106.
- H2O + (S)-dihydroorotate ⇌ H(+) + N-carbamoyl-L-aspartate(2-) in the intracellular. (S)-dihydroorotate amidohydrolase (EC 3.5.2.3), encoded by LOC101214458.
- orotate + succinate(2-) ⇌ (S)-dihydroorotate + fumarate(2-) in the intracellular. (S)-dihydroorotate:fumarate oxidoreductase (EC 1.3.98.1), encoded by LOC101212533 or LOC101214106.
- H(+) + NADH(2-) + orotate ⇌ (S)-dihydroorotate + NAD(+) in the intracellular. (S)-dihydroorotate:NAD+ oxidoreductase (EC 1.3.1.14, 1.3.3.2, 1.3.99.11), encoded by LOC101212533 or LOC101214106.
- thioredoxin + UDP ⇌ thioredoxin disulfide + H2O + dUDP in the intracellular. 2'-Deoxyuridine 5'-diphosphate:oxidized-thioredoxin 2'-oxidoreductase (EC 1.17.4.1), encoded by LOC101210105 or LOC101222416.
- H(+) + thioredoxin disulfide + NADPH ⇌ thioredoxin + NADP(+) in the intracellular. NADPH:oxidized-thioredoxin oxidoreductase (EC 1.6.4.5, 1.8.1.9), encoded by LOC101211038 or 101227449.
- thioredoxin + CDP ⇌ thioredoxin disulfide + H2O + dCDP in the intracellular. 2'-Deoxycytidine diphosphate:oxidized-thioredoxin 2'-oxidoreductase (EC 1.17.4.1), encoded by LOC101210105 or LOC101222416.
- dCDP + ADP ⇌ dCMP(2-) + ATP in the intracellular. ATP:dCMP phosphotransferase (EC 2.7.4.14, 2.7.4.25, 2.7.4.-), encoded by LOC101204669 or LOC101223081 or LOC101217681 or LOC101223081.
- H2O + dCMP(2-) ⇌ 2'-deoxycytidine + phosphate in the intracellular. 2'-Deoxycytidine 5'-monophosphate phosphohydrolase (EC 3.1.3.-, 3.1.3.5), encoded by LOC101203747 or LOC101206491 or LOC101208126 or 101224052 or 101225362.
- H2O + dCDP ⇌ H(+) + dCMP(2-) + phosphate in the intracellular. dCDP nucleotidohydrolase (EC 3.6.1.12, 3.6.1.15, 3.6.1.19, 3.6.1.6, 3.6.1.9), encoded by LOC101204669 or LOC101223081 or LOC101217681 or LOC101223081.
- H2O + CTP(3-) ⇌ H(+) + CDP + phosphate in the intracellular. CTP phosphohydrolase (EC 3.1.3.2, 3.1.3.8, 3.1.4.16, 3.1.4.37, 3.6.1.15, 3.6.1.28, 3.6.1.3, 3.6.1.5, 3.6.1.6, 3.6.1.9, 3.6.3.44, 3.6.4.1, 3.6.4.12, 3.6.4.13, 3.6.4.2, 3.6.4.8, 3.6.4.9), encoded by LOC101203551 or 101224969.
- H(+) + CDP + ATP ⇌ CTP(3-) + ADP in the intracellular. ATP:CDP phosphotransferase (EC 2.7.4.3, 2.7.4.6), encoded by LOC101206522 or LOC101210301 or LOC101212831 or LOC101217169 or 101223760 or 101225373.
- H2O + CDP ⇌ H(+) + CMP + phosphate in the intracellular. CDP phosphohydrolase (EC 3.1.3.2, 3.1.3.31, 3.1.4.16, 3.1.4.37, 3.6.1.15, 3.6.1.5, 3.6.1.6, 3.6.1.9, 3.6.4.9), encoded by LOC101203551 or 101224969.
- CDP + ADP ⇌ ATP + CMP in the intracellular. ATP:CMP phosphotransferase (EC 2.7.4.14, 2.7.4.25, 2.7.4.3), encoded by LOC101204669 or LOC101223081 or LOC101217681 or LOC101223081.